L-proline biosynthesis in Xenorhabdus koppenhoeferi

Class: Amino-acid biosynthesis. Proteins placed by automatic annotation (unreviewed entries).

Sub-pathway: L-glutamate 5-semialdehyde from L-glutamate
Step 1 of 2: glutamate 5-kinase (EC 2.7.2.11). Genes: proB (SAMN05421784_12225, A0A1I7INN7)
  L-glutamate + ATP = L-glutamyl 5-phosphate + ADP [RHEA:14877]
Step 2 of 2: glutamate-5-semialdehyde dehydrogenase (EC 1.2.1.41). Genes: proA (SAMN05421784_12224, A0A1I7INT9)
  L-glutamate 5-semialdehyde + phosphate + NADP(+) = L-glutamyl 5-phosphate + NADPH + H(+) [RHEA:19541]

Sub-pathway: L-proline from L-glutamate 5-semialdehyde
Step 1 of 1: pyrroline-5-carboxylate reductase (EC 1.5.1.2). Genes: proC (SAMN05421784_12633, A0A1I7J1Z6)
  L-proline + NADP(+) = (S)-1-pyrroline-5-carboxylate + NADPH + 2 H(+) [RHEA:14109]
  L-proline + NAD(+) = (S)-1-pyrroline-5-carboxylate + NADH + 2 H(+) [RHEA:14105]
